UDP-alpha-D-glucuronate biosynthesis in Mycobacterium intermedium

Class: Nucleotide-sugar biosynthesis. Proteins placed by automatic annotation (unreviewed entries).

Sub-pathway: UDP-alpha-D-glucuronate from UDP-alpha-D-glucose
Step 1 of 1: UDP-glucose 6-dehydrogenase (EC 1.1.1.22). Genes: BST27_23750 (A0A1E3SD00)
  UDP-alpha-D-glucose + 2 NAD(+) + H2O = UDP-alpha-D-glucuronate + 2 NADH + 3 H(+) [RHEA:23596]
